Pathway: Dioxin degradation - Candidatus Thiothrix singaporensis
KEGG pathway this00621
Organism: Candidatus Thiothrix singaporensis (Prokaryotes > Bacteria > other Gammaproteobacteria > Thiothrix)
Derived from the reference map by orthology, which does not show that the pathway is active here.
Class: Metabolism > Xenobiotics biodegradation and metabolism

Dioxins and dioxin-like compounds, including PCDDs, PCDFs and PCBs, are persistent organic pollutants (POPs) that are resistant to environmental degradation. However, POPs can be degraded by certain microorganisms with acquisition of a novel set of enzymes, such as biphenyl degradation by Paraburkholderia xenovorans LB400 involving four novel enzymes encoded in operon-like structures. DDT, another POP, and carbazol are also known to be degraded in similar pathways.

Reactions:
2-Hydroxy-2,4-pentadienoate => 4-Hydroxy-2-oxopentanoate. 2-Hydroxy-2,4-pentadienoate + H2O <=> 4-Hydroxy-2-oxopentanoate (R02601, EC 4.2.1.80). Catalysed by 2-oxopent-4-enoate/cis-2-oxohex-4-enoate hydratase: HZT40_10605.
4-Hydroxy-2-oxopentanoate => Pyruvate + Acetaldehyde. Acetaldehyde + Pyruvate <=> 4-Hydroxy-2-oxopentanoate (R00750, EC 4.1.3.39). Catalysed by 4-hydroxy-2-oxovalerate/4-hydroxy-2-oxohexanoate aldolase: dmpG (HZT40_10615).
Acetaldehyde => Acetyl-CoA. Acetaldehyde + CoA + NAD+ <=> Acetyl-CoA + NADH + H+ (R00228, EC 1.2.1.10). Catalysed by acetaldehyde/propanal dehydrogenase: HZT40_10610.
2-Hydroxymuconate <=> gamma-Oxalocrotonate (R03966, EC 5.3.2.6). Catalysed by 4-oxalocrotonate tautomerase: HZT40_10625.
gamma-Oxalocrotonate => 2-Hydroxy-2,4-pentadienoate. gamma-Oxalocrotonate <=> 2-Hydroxy-2,4-pentadienoate + CO2 (R02602, EC 4.1.1.77). Catalysed by 2-oxo-3-hexenedioate decarboxylase: dmpH (HZT40_10620).
